A KEGG organism pathway
Organism: Thiohalobacter thiocyanaticus (Prokaryotes > Bacteria > other Gammaproteobacteria > Thiohalobacter)
The steps and any description are KEGG's general ones. This genome's genes are matched to them by orthology.

Genes:
- FOKN1_1471: flagellar hook-basal body complex protein FliE [K02408]
- FOKN1_1472: flagellar M-ring protein [K02409]
- FOKN1_1473: flagellar motor switch protein FliG [K02410]
- FOKN1_1474: flagellar assembly protein FliH [K02411]
- FOKN1_1475: flagellar protein export ATPase FliI [K02412; EC 7.4.2.8]
- FOKN1_1476: flagellar export protein FliJ [K02413]
- FOKN1_1477: flagellar hook-length control protein [K02414]
- FOKN1_1485: flagellar basal body-associated protein FliL [K02415]
- FOKN1_1486: flagellar motor switch protein FliM [K02416]
- FOKN1_1487: surface presentation of antigens (SpoA) protein [K02417]
- FOKN1_1488: flagellar biosynthesis protein FliO [K02418]
- FOKN1_1489: flagellar biosynthetic protein FliP [K02419]
- FOKN1_1490: flagellar biosynthesis pathway, component FliQ [K02420]
- FOKN1_1491: flagellar biosynthetic protein fliR [K02421]
- FOKN1_1493: flagellar biosynthesis protein FlhA [K02400]
- FOKN1_1492: flagellar biosynthetic protein FlhB [K02401]
- FOKN1_1447: flagellar basal body P-ring biosynthesis protein-like protein [K02386]
- FOKN1_1450: flagellar basal body rod protein FlgB [K02387]
- FOKN1_1451: flagellar basal-body rod protein FlgC [K02388]
- FOKN1_1452: flagellar hook capping protein [K02389]
- FOKN1_1453: flagellar basal body FlaE domain protein [K02390]
- FOKN1_1454: flagellar basal-body rod protein FlgF [K02391]
- FOKN1_1455: flagellar basal-body rod protein FlgG [K02392]
- FOKN1_1456: flagellar L-ring protein [K02393]
- FOKN1_1457: flagellar P-ring protein [K02394]
- FOKN1_1458: flagellar rod assembly protein/muramidase FlgJ [K02395]
- FOKN1_1459: flagellar hook-associated protein FlgK [K02396]
- FOKN1_1460: flagellar hook-associated protein 3 FlgL [K02397]
- FOKN1_1803: sodium-type flagellar protein MotY [K21218]
- FOKN1_1462: flagellin [K02406]
- FOKN1_1464: flagellar capping protein [K02407]
- FOKN1_1465: flagellin-specific chaperone [K02422]
- FOKN1_1466: uncharacterized protein [K02423]
- FOKN1_2621: flagellar motor component [K02556]
- FOKN1_2620: flagellar motor protein [K02557]
- FOKN1_1354: flagellar motor protein [K02557]
- FOKN1_1446: negative regulator [K02398]
- FOKN1_1445: flagellar biosynthesis/type III secretory pathway chaperone [K02399]
- FOKN1_0435: RNA polymerase sigma-70 subunit RpoD [K03086]
- FOKN1_0149: DNA-directed RNA polymerase, sigma subunit [K03086]
- FOKN1_1468: response regulator [K10941]
- FOKN1_1023: RNA polymerase sigma-54 subunit RpoN [K03092]
- FOKN1_1470: flagellar regulatory protein FleQ [K10943]
- FOKN1_1496: DNA-directed RNA polymerase [K02405]

The pathway described above: Flagellar assembly - Thiohalobacter thiocyanaticus
KEGG pathway ttc02040
Class: Cellular Processes > Cell motility
